Organism: Cystobacter fuscus DSM 52655, genome GCF_002305875.1 (Myxococcota); 7 of 8 orthologous groups of one pathway present.

- UbiE, Ubiquinone/menaquinone biosynthesis C-methylase UbiE/MenG (COG2226): CYFUS_RS00030 (WP_095983327.1, 240 aa), CYFUS_RS00450 (WP_157758143.1, 273 aa), CYFUS_RS02715 (WP_095983800.1, 245 aa), CYFUS_RS04325 (WP_095984076.1, 232 aa), CYFUS_RS04490 (WP_198316454.1, 737 aa), CYFUS_RS04725 (WP_095984143.1, 340 aa), CYFUS_RS05135 (WP_095984208.1, 255 aa), CYFUS_RS06915 (WP_095984515.1, 287 aa), CYFUS_RS10920 (WP_095985165.1, 270 aa), CYFUS_RS13025 (WP_095985507.1, 275 aa), CYFUS_RS14825 (WP_095985820.1, 263 aa), CYFUS_RS15555 (WP_095985939.1, 218 aa), CYFUS_RS23020 (WP_095987188.1, 229 aa), CYFUS_RS24875 (WP_095987496.1, 254 aa), CYFUS_RS25785 (WP_095987645.1, 243 aa), CYFUS_RS27780 (WP_232536842.1, 215 aa), CYFUS_RS28770 (WP_095988137.1, 259 aa), CYFUS_RS31970 (WP_095992355.1, 318 aa), CYFUS_RS34205 (WP_095989042.1, 273 aa), CYFUS_RS37545 (WP_095989574.1, 242 aa), CYFUS_RS38660 (WP_095989763.1, 282 aa), CYFUS_RS40190 (WP_095990020.1, 269 aa), CYFUS_RS43255 (WP_095990541.1, 243 aa), CYFUS_RS46355 (WP_232537202.1, 245 aa)
- CypX, Cytochrome P450 (COG2124; EC 1.14.14.46): CYFUS_RS00340 (WP_095983380.1, 390 aa), CYFUS_RS00820 (WP_095983468.1, 445 aa), CYFUS_RS01595 (WP_095983607.1, 396 aa), CYFUS_RS03315 (WP_095983905.1, 412 aa), CYFUS_RS03715 (WP_095983976.1, 407 aa), CYFUS_RS03755 (WP_095983983.1, 463 aa), CYFUS_RS04005 (WP_095984024.1, 475 aa), CYFUS_RS04555 (WP_095984115.1, 457 aa), CYFUS_RS06535 (WP_095984451.1, 459 aa), CYFUS_RS06850 (WP_095984503.1, 396 aa), CYFUS_RS08165 (WP_095984713.1, 470 aa), CYFUS_RS08755 (WP_198316510.1, 93 aa), CYFUS_RS10055 (WP_095991913.1, 459 aa), CYFUS_RS10060 (WP_095985024.1, 405 aa), CYFUS_RS11600 (WP_157758389.1, 445 aa), CYFUS_RS12595 (WP_095985434.1, 396 aa), CYFUS_RS13545 (WP_095985599.1, 399 aa), CYFUS_RS15560 (WP_095985940.1, 446 aa), CYFUS_RS16150 (WP_095986040.1, 460 aa), CYFUS_RS16505 (WP_095986097.1, 456 aa), CYFUS_RS16900 (WP_095986163.1, 413 aa), CYFUS_RS17370 (WP_095986242.1, 1063 aa), CYFUS_RS17585 (WP_269770246.1, 473 aa), CYFUS_RS17590 (WP_232537628.1, 416 aa), CYFUS_RS19185 (WP_095986536.1, 413 aa), CYFUS_RS20005 (WP_095986676.1, 381 aa), CYFUS_RS20785 (WP_095986811.1, 419 aa), CYFUS_RS22865 (WP_095987159.1, 1064 aa), CYFUS_RS22930 (WP_095987172.1, 416 aa), CYFUS_RS26220 (WP_095987719.1, 407 aa), CYFUS_RS26295 (WP_095987731.1, 404 aa), CYFUS_RS26340 (WP_095987738.1, 413 aa), CYFUS_RS26750 (WP_095987807.1, 419 aa), CYFUS_RS27325 (WP_095987909.1, 395 aa), CYFUS_RS27645 (WP_232536837.1, 399 aa), CYFUS_RS30340 (WP_095988401.1, 405 aa), CYFUS_RS30345 (WP_095988402.1, 406 aa), CYFUS_RS30350 (WP_095988403.1, 405 aa), CYFUS_RS30355 (WP_095988404.1, 402 aa), CYFUS_RS31215 (WP_095988536.1, 406 aa), CYFUS_RS31375 (WP_095988565.1, 420 aa), CYFUS_RS32500 (WP_095988753.1, 475 aa), CYFUS_RS35200 (WP_095992421.1, 410 aa), CYFUS_RS37645 (WP_157758880.1, 444 aa), CYFUS_RS37745 (WP_095989609.1, 413 aa), CYFUS_RS43140 (WP_095990522.1, 415 aa), CYFUS_RS43210 (WP_095990534.1, 457 aa), CYFUS_RS43360 (WP_095990557.1, 395 aa), CYFUS_RS43915 (WP_157758992.1, 411 aa), CYFUS_RS43945 (WP_095990654.1, 447 aa), CYFUS_RS44325 (WP_095990719.1, 465 aa), CYFUS_RS45270 (WP_095990878.1, 403 aa), CYFUS_RS47230 (WP_095991210.1, 1061 aa), CYFUS_RS50315 (WP_157758246.1, 115 aa)
- BioF, 7-keto-8-aminopelargonate synthetase (COG0156; EC 2.3.1.47): CYFUS_RS09130 (WP_095984870.1, 390 aa), CYFUS_RS13020 (WP_095991981.1, 418 aa), CYFUS_RS26015 (WP_095987685.1, 513 aa)
- BioA, Adenosylmethionine-8-amino-7-oxononanoate aminotransferase (COG0161; EC 2.6.1.62): CYFUS_RS16310 (WP_232537604.1, 448 aa), CYFUS_RS48475 (WP_095991422.1, 445 aa)
- BioD, Dethiobiotin synthetase (COG0132; EC 6.3.3.3): CYFUS_RS09135 (WP_095984871.1, 237 aa)
- BioB, Biotin synthase (COG0502; EC 2.8.1.6): CYFUS_RS09125 (WP_095984869.1, 343 aa)
- BirA2, Biotin-protein ligase (COG0340; EC 6.3.4.15): CYFUS_RS19435 (WP_095986583.1, 333 aa)
Not found in this genome: BioW (COG1424)

Pathway or system: Biotin biosynthesis.
